A KEGG organism pathway
Organism: Clostridium innocuum (Prokaryotes > Bacteria > Clostridia > Clostridium)
Genes are placed on KEGG's reference pathway by orthology. The organism may not use every step.

Reactions
  1-Acyl-sn-glycerol 3-phosphate => Phosphatidate. Phosphatidate + CoA <=> 1-Acyl-sn-glycerol 3-phosphate + Acyl-CoA (R02241, EC 2.3.1.51). Catalysed by 1-acyl-sn-glycerol-3-phosphate acyltransferase: G4D55_14245.
  Glycerol => sn-Glycerol 3-phosphate. ATP + Glycerol <=> ADP + sn-Glycerol 3-phosphate (R00847, EC 2.7.1.30). Catalysed by glycerol kinase: glpK (G4D55_09300).
  Acyl phosphate + sn-Glycerol 3-phosphate => 1-Acyl-sn-glycerol 3-phosphate. Acyl phosphate + sn-Glycerol 3-phosphate <=> 1-Acyl-sn-glycerol 3-phosphate + Orthophosphate (R12241, EC 2.3.1.275). Catalysed by acyl phosphate:glycerol-3-phosphate acyltransferase: plsY (G4D55_11250).
  Digalactosyl-diacylglycerol => 1,2-Diacyl-3-beta-D-galactosyl-sn-glycerol. Digalactosyl-diacylglycerol + H2O <=> 1,2-Diacyl-3-beta-D-galactosyl-sn-glycerol + D-Galactose (R04470, EC 3.2.1.22). Catalysed by alpha-galactosidase: melA (G4D55_14605).
  1,2-Diacyl-sn-glycerol => 1,2-Diacyl-3-alpha-D-glucosyl-sn-glycerol. UDP-glucose + 1,2-Diacyl-sn-glycerol <=> UDP + 1,2-Diacyl-3-alpha-D-glucosyl-sn-glycerol (R10850, EC 2.4.1.337). Catalysed by 1,2-diacylglycerol 3-alpha-glucosyltransferase: G4D55_12930.
  Glycerol <=> Glycerone. Glycerol + NAD+ <=> Glycerone + NADH + H+ (R01034, EC 1.1.1.6). Catalysed by glycerol dehydrogenase: G4D55_17005.
  Glycerone => Glycerone phosphate. Phosphoenolpyruvate + Glycerone <=> Pyruvate + Glycerone phosphate (R01012, EC 2.7.1.121). Catalysed by phosphoenolpyruvate---glycerone phosphotransferase subunit DhaK: dhaK (G4D55_01295), G4D55_01725, dhaK (G4D55_01745), dhaK (G4D55_08480), G4D55_15900, G4D55_20080; phosphoenolpyruvate---glycerone phosphotransferase subunit DhaL: dhaL (G4D55_01300), dhaL (G4D55_01720), G4D55_01750, G4D55_08485, dhaL (G4D55_15895), dhaL (G4D55_20085).
  D-Glyceraldehyde <=> D-Glycerate. D-Glyceraldehyde + NAD+ + H2O <=> D-Glycerate + NADH + H+ (R01752, EC 1.2.1.3). Catalysed by aldehyde dehydrogenase (NAD+): G4D55_07445.
  D-Glycerate => 2-Phospho-D-glycerate. D-Glycerate + ATP <=> 2-Phospho-D-glycerate + ADP (R08572, EC 2.7.1.165). Catalysed by glycerate 2-kinase: G4D55_06000, G4D55_20300.

Compounds on the reference map, across all species
UDP-glucose; Acyl-CoA; sn-Glycerol 3-phosphate; D-Glucose 1-phosphate; Glycerone phosphate; Glycerol; Fatty acid; Acyl-[acyl-carrier protein]; Glycerone; 3-Phospho-D-glycerate; D-Glycerate; Phosphatidate; Triacylglycerol; D-Glyceraldehyde; 2-Phospho-D-glycerate; 1,2-Diacyl-sn-glycerol; 1-Acyl-sn-glycerol 3-phosphate; 3-Hydroxypropanal; 1-Acylglycerol; Acyl phosphate; Propane-1,3-diol; 1,2-Diacyl-3-beta-D-galactosyl-sn-glycerol; 3-D-Glucosyl-1,2-diacylglycerol; 2-Acyl-3-O-(beta-D-galactosyl)-sn-glycerol; 1,2-Diacyl-3-[3-(alpha-D-N-acetylneuraminyl)-beta-D-galactosyl]-sn-glycerol; 3-beta-D-Galactosyl-sn-glycerol; Digalactosyl-diacylglycerol; Acyl1-monogalactosyl-diacylglycerol; Diglucosyldiacylglycerol; Glycerophosphoglycoglycerolipid; Lipoteichoic acid; 1,2-Diacyl-3-alpha-D-glucosyl-sn-glycerol; alpha-Kojibiosyldiacylglycerol; UDP-6-sulfoquinovose; Sulfoquinovosyldiacylglycerol; Glycerophosphoglycoglycerolipid; Lipoteichoic acid; 1,2-Diacyl-3-O-[beta-D-galactosyl-(1->6)-beta-D-galactosyl]-sn-glycerol

The pathway described above: Glycerolipid metabolism - Clostridium innocuum
KEGG pathway ciu00561
Class: Metabolism > Lipid metabolism

Related pathways
  Glycolysis / Gluconeogenesis; Fatty acid degradation; Glycerophospholipid metabolism
